Organism: Avicennia marina
Source: MapMan bin assignment (PLAZA 5.0)

Structure (68):
MSTRG.5686 MSTRG.1642 MSTRG.13044 MSTRG.188 MSTRG.5687 MSTRG.12950 MSTRG.23417 MSTRG.17469 MSTRG.9335 MSTRG.14524 MSTRG.17478 MSTRG.18277 MSTRG.24368 MSTRG.15599 MSTRG.22094 MSTRG.17575 MSTRG.13668 MSTRG.21594 MSTRG.14408 MSTRG.14484 MSTRG.15724 MSTRG.14507 MSTRG.27296 MSTRG.7474 MSTRG.16713
MSTRG.13990 MSTRG.21506 MSTRG.13020 MSTRG.27503 MSTRG.10271 MSTRG.3629 MSTRG.21517 MSTRG.18299 MSTRG.20607 MSTRG.5565 MSTRG.8122 MSTRG.18706 MSTRG.19015 MSTRG.18999 MSTRG.4611 MSTRG.5676 MSTRG.24502 MSTRG.27776 MSTRG.3757 MSTRG.25858 MSTRG.5004 MSTRG.8916 MSTRG.25659 MSTRG.24259 MSTRG.17427
MSTRG.18202 MSTRG.21593 MSTRG.17757 MSTRG.18611 MSTRG.21662 MSTRG.27502 MSTRG.5098 MSTRG.12479 MSTRG.19102 MSTRG.21405 MSTRG.11758 MSTRG.2583 MSTRG.2077 MSTRG.15170 MSTRG.6885 MSTRG.984 MSTRG.1139 MSTRG.5580

Histone chaperone activities (28):
MSTRG.10552 MSTRG.10563 MSTRG.11387 MSTRG.1414 MSTRG.15405 MSTRG.16417 MSTRG.16536 MSTRG.16904 MSTRG.18747 MSTRG.19502 MSTRG.2197 MSTRG.22573 MSTRG.23445 MSTRG.25361 MSTRG.25925 MSTRG.26408 MSTRG.2782 MSTRG.27839 MSTRG.27916 MSTRG.3218 MSTRG.3316 MSTRG.341 MSTRG.4422 MSTRG.4767 MSTRG.5160
MSTRG.5240 MSTRG.8191 MSTRG.9631

Post-translational histone modification (199):
MSTRG.10095, MSTRG.10217, MSTRG.10350, MSTRG.10527, MSTRG.10740, MSTRG.10838, MSTRG.10854, MSTRG.10965, MSTRG.11007, MSTRG.11031, MSTRG.11301, MSTRG.11661, MSTRG.11690, MSTRG.11973, MSTRG.12168, MSTRG.1217, MSTRG.12361, MSTRG.12462, MSTRG.12519, MSTRG.1255, MSTRG.12710, MSTRG.12779, MSTRG.1300, MSTRG.13174, MSTRG.13390,
MSTRG.13841, MSTRG.13850, MSTRG.14021, MSTRG.14026, MSTRG.14038, MSTRG.1411, MSTRG.14120, MSTRG.14380, MSTRG.14626, MSTRG.14692, MSTRG.14708, MSTRG.14840, MSTRG.14859, MSTRG.14869, MSTRG.14956, MSTRG.15796, MSTRG.15867, MSTRG.15927, MSTRG.16012, MSTRG.16310, MSTRG.16421, MSTRG.16445, MSTRG.16458, MSTRG.16536, MSTRG.1655,
MSTRG.1662, MSTRG.16676, MSTRG.1669, MSTRG.16831, MSTRG.17062, MSTRG.17164, MSTRG.17210, MSTRG.17555, MSTRG.17683, MSTRG.17918, MSTRG.18000, MSTRG.18098, MSTRG.18239, MSTRG.18293, MSTRG.18320, MSTRG.18327, MSTRG.18349, MSTRG.18441, MSTRG.1855, MSTRG.18657, MSTRG.18730, MSTRG.18944, MSTRG.19226, MSTRG.19531, MSTRG.19609,
MSTRG.19712, MSTRG.19936, MSTRG.20025, MSTRG.20059, MSTRG.20221, MSTRG.20468, MSTRG.20613, MSTRG.20764, MSTRG.21067, MSTRG.21126, MSTRG.21255, MSTRG.21407, MSTRG.21496, MSTRG.21509, MSTRG.21711, MSTRG.22010, MSTRG.22163, MSTRG.22251, MSTRG.22293, MSTRG.22428, MSTRG.22556, MSTRG.22608, MSTRG.22700, MSTRG.22937, MSTRG.22987,
MSTRG.23151, MSTRG.23231, MSTRG.23469, MSTRG.23485, MSTRG.23508, MSTRG.23633, MSTRG.23660, MSTRG.23666, MSTRG.23736, MSTRG.23812, MSTRG.23972, MSTRG.24147, MSTRG.2469, MSTRG.2470, MSTRG.24844, MSTRG.24887, MSTRG.24888, MSTRG.25062, MSTRG.25144, MSTRG.25195, MSTRG.25357, MSTRG.25402, MSTRG.26089, MSTRG.26217, MSTRG.2643,
MSTRG.26456, MSTRG.26594, MSTRG.26653, MSTRG.2668, MSTRG.26814, MSTRG.26935, MSTRG.2704, MSTRG.2710, MSTRG.2713, MSTRG.27487, MSTRG.27677, MSTRG.27890, MSTRG.27896, MSTRG.27927, MSTRG.28111, MSTRG.28182, MSTRG.28257, MSTRG.31, MSTRG.3203, MSTRG.3446, MSTRG.3477, MSTRG.3662, MSTRG.370, MSTRG.3915, MSTRG.4198,
MSTRG.420, MSTRG.4200, MSTRG.4356, MSTRG.4553, MSTRG.4784, MSTRG.4909, MSTRG.4990, MSTRG.5001, MSTRG.5179, MSTRG.5185, MSTRG.5240, MSTRG.5269, MSTRG.5501, MSTRG.5571, MSTRG.5930, MSTRG.6041, MSTRG.6167, MSTRG.6225, MSTRG.6544, MSTRG.6546, MSTRG.6586, MSTRG.6589, MSTRG.6890, MSTRG.7297, MSTRG.7344,
MSTRG.7563, MSTRG.7634, MSTRG.7750, MSTRG.7787, MSTRG.7851, MSTRG.8139, MSTRG.8149, MSTRG.8225, MSTRG.8403, MSTRG.8520, MSTRG.8580, MSTRG.8636, MSTRG.8652, MSTRG.8664, MSTRG.9149, MSTRG.9268, MSTRG.9271, MSTRG.9493, MSTRG.9510, MSTRG.9576, MSTRG.9689, MSTRG.9840, MSTRG.9864, MSTRG.9892

Nucleosome remodeling (101):
MSTRG.10001, MSTRG.10809, MSTRG.10917, MSTRG.11263, MSTRG.11592, MSTRG.11723, MSTRG.11746, MSTRG.11830, MSTRG.12108, MSTRG.12351, MSTRG.12529, MSTRG.12982, MSTRG.13121, MSTRG.13199, MSTRG.13994, MSTRG.14322, MSTRG.14347, MSTRG.14439, MSTRG.14616, MSTRG.14688, MSTRG.14849, MSTRG.15137, MSTRG.15287, MSTRG.15452, MSTRG.15851,
MSTRG.16018, MSTRG.16362, MSTRG.16407, MSTRG.1643, MSTRG.16799, MSTRG.16904, MSTRG.16996, MSTRG.17279, MSTRG.17552, MSTRG.17625, MSTRG.17627, MSTRG.17995, MSTRG.18095, MSTRG.18415, MSTRG.18657, MSTRG.18837, MSTRG.18929, MSTRG.19900, MSTRG.20025, MSTRG.20152, MSTRG.20325, MSTRG.20517, MSTRG.20843, MSTRG.2097, MSTRG.21070,
MSTRG.21126, MSTRG.21358, MSTRG.21421, MSTRG.21693, MSTRG.21711, MSTRG.22009, MSTRG.22095, MSTRG.22404, MSTRG.22522, MSTRG.22980, MSTRG.23065, MSTRG.23501, MSTRG.23660, MSTRG.24499, MSTRG.24517, MSTRG.24710, MSTRG.24782, MSTRG.25519, MSTRG.25865, MSTRG.26167, MSTRG.2645, MSTRG.26920, MSTRG.2704, MSTRG.27435, MSTRG.2746,
MSTRG.3006, MSTRG.3080, MSTRG.3477, MSTRG.3944, MSTRG.4011, MSTRG.4116, MSTRG.4328, MSTRG.4398, MSTRG.4457, MSTRG.4553, MSTRG.5438, MSTRG.6959, MSTRG.7039, MSTRG.7172, MSTRG.7359, MSTRG.7892, MSTRG.8874, MSTRG.8990, MSTRG.9010, MSTRG.9268, MSTRG.9326, MSTRG.9601, MSTRG.9651, MSTRG.9738, MSTRG.9739,
MSTRG.9939

DNA methylation (69):
MSTRG.10463, MSTRG.10771, MSTRG.11259, MSTRG.11317, MSTRG.11691, MSTRG.12580, MSTRG.12872, MSTRG.12888, MSTRG.13929, MSTRG.13940, MSTRG.13982, MSTRG.14027, MSTRG.14209, MSTRG.14210, MSTRG.14863, MSTRG.1524, MSTRG.15275, MSTRG.15520, MSTRG.15775, MSTRG.16615, MSTRG.16829, MSTRG.17696, MSTRG.17830, MSTRG.17899, MSTRG.18476,
MSTRG.18789, MSTRG.18856, MSTRG.19228, MSTRG.20048, MSTRG.21012, MSTRG.21064, MSTRG.21183, MSTRG.21929, MSTRG.21976, MSTRG.22453, MSTRG.22643, MSTRG.22649, MSTRG.22790, MSTRG.22844, MSTRG.23107, MSTRG.23130, MSTRG.23142, MSTRG.23284, MSTRG.24427, MSTRG.2499, MSTRG.2507, MSTRG.25714, MSTRG.25898, MSTRG.26039, MSTRG.26190,
MSTRG.26521, MSTRG.27815, MSTRG.27892, MSTRG.283, MSTRG.4047, MSTRG.4188, MSTRG.452, MSTRG.4709, MSTRG.51, MSTRG.5283, MSTRG.6290, MSTRG.6943, MSTRG.7582, MSTRG.8581, MSTRG.8651, MSTRG.9109, MSTRG.9141, MSTRG.9162, MSTRG.9848

Organelle machinery (8):
MSTRG.16697, MSTRG.17081, MSTRG.20202, MSTRG.20628, MSTRG.22259, MSTRG.27506, MSTRG.404, MSTRG.568

MapMan bin: Chromatin organisation
Identifier: 12
Child terms with annotated genes: Chromatin organisation > chromatin structure (68); Chromatin organisation > histone chaperone activities (28); Chromatin organisation > post-translational histone modification (199); Chromatin organisation > nucleosome remodeling (101); Chromatin organisation > DNA methylation (69); Chromatin organisation > organelle machinery (8)
